One subsystem of EMBL GEMs Mesoplasma chauliocola ATCC 49578, a genome-scale metabolic model of Mesoplasma chauliocola ATCC 49578: 52 reactions and 8 genes.
The model file names no subsystems; reactions are grouped by the subsystem or pathway that their identifiers have in BiGG, VMH, KEGG or MetaCyc, so a group may be only a fragment of its pathway.

1. 2-acyl-glycerophospho-ethanolamine acyltransferase (n-C14:1)
   2-Acyl-sn-glycero-3-phosphoethanolamine (n-C14:1) + ATP + Tetradecenoate (n-C14:1) -> AMP + Phosphatidylethanolamine (ditetradec-7-enoyl, n-C14:1) + Diphosphate  (cytosol)

2. Lysophospholipase L2 (2-acylglycerophosphoethanolamine, n-C14:0)
   2-Acyl-sn-glycero-3-phosphoethanolamine (n-C14:0) + H2O -> Sn-Glycero-3-phosphoethanolamine + H+ + Tetradecanoate (n-C14:0)  (cytosol)

3. Glycerophosphodiester phosphodiesterase (Glycerophosphoethanolamine), EC 3.1.4.46
   Sn-Glycero-3-phosphoethanolamine + H2O -> Ethanolamine + Glycerol 3-phosphate + H+  (cytosol)
   Genes: WP_027875547.1

4. Glycerol-3-phosphate acyltransferase (C12:0), EC 2.3.1.15
   Dodecanoyl-ACP (n-C12:0ACP) + Glycerol 3-phosphate -> 1-dodecanoyl-sn-glycerol 3-phosphate + Acyl carrier protein  (cytosol)
   Genes: WP_027875273.1

5. 1-tetradecanoyl-sn-glycerol 3-phosphate O-acyltransferase (n-C12:0), EC 2.3.1.51
   1-dodecanoyl-sn-glycerol 3-phosphate + Dodecanoyl-ACP (n-C12:0ACP) -> Acyl carrier protein + 1,2-didodecanoyl-sn-glycerol 3-phosphate  (cytosol)
   Genes: WP_084545424.1

6. CDP-diacylglycerol synthetase (n-C12:0), EC 2.7.7.41
   CTP + H+ + 1,2-didodecanoyl-sn-glycerol 3-phosphate -> CDP-1,2-didodecanoylglycerol + Diphosphate  (cytosol)
   Genes: WP_027875326.1 or WP_036246685.1

7. Phosphatidylglycerol synthase (n-C12:0), EC 2.7.8.5
   CDP-1,2-didodecanoylglycerol + Glycerol 3-phosphate -> CMP + H+ + Phosphatidylglycerophosphate (didodecanoyl, n-C12:0)  (cytosol)

8. Phosphatidylglycerol phosphate phosphatase (n-C14:0), EC 3.1.3.27
   H2O + Phosphatidylglycerophosphate (didodecanoyl, n-C12:0) -> Phosphatidylglycerol (didodecanoyl, n-C12:0) + Phosphate  (cytosol)

9. Glycerol-3-phosphate acyltransferase (C14:0), EC 2.3.1.15
   Glycerol 3-phosphate + Myristoyl-ACP (n-C14:0ACP) -> 1-tetradecanoyl-sn-glycerol 3-phosphate + Acyl carrier protein  (cytosol)
   Genes: WP_027875273.1

10. 1-tetradecanoyl-sn-glycerol 3-phosphate O-acyltransferase (n-C14:0), EC 2.3.1.51
   1-tetradecanoyl-sn-glycerol 3-phosphate + Myristoyl-ACP (n-C14:0ACP) -> Acyl carrier protein + 1,2-ditetradecanoyl-sn-glycerol 3-phosphate  (cytosol)
   Genes: WP_084545424.1

11. CDP-diacylglycerol synthetase (n-C14:0), EC 2.7.7.41
   CTP + H+ + 1,2-ditetradecanoyl-sn-glycerol 3-phosphate -> CDP-1,2-ditetradecanoylglycerol + Diphosphate  (cytosol)
   Genes: WP_027875326.1 or WP_036246685.1

12. Phosphatidylserine syntase (n-C14:0)
   CDP-1,2-ditetradecanoylglycerol + L-Serine -> CMP + H+ + Phosphatidylserine (ditetradecanoyl, n-C14:0)  (cytosol)

13. Phosphatidylserine decarboxylase (n-C14:0)
   H+ + Phosphatidylserine (ditetradecanoyl, n-C14:0) -> CO2 + Phosphatidylethanolamine (ditetradecanoyl, n-C14:0)  (cytosol)

14. Glycerol-3-phosphate acyltransferase (C16:0), EC 2.3.1.15
   Glycerol 3-phosphate + Palmitoyl-ACP (n-C16:0ACP) -> 1-hexadecanoyl-sn-glycerol 3-phosphate + Acyl carrier protein  (cytosol)
   Genes: WP_027875273.1 or WP_036246511.1

15. 1-hexadecanoyl-sn-glycerol 3-phosphate O-acyltransferase (n-C16:0), EC 2.3.1.51
   1-hexadecanoyl-sn-glycerol 3-phosphate + Palmitoyl-ACP (n-C16:0ACP) -> Acyl carrier protein + 1,2-dihexadecanoyl-sn-glycerol 3-phosphate  (cytosol)
   Genes: WP_084545424.1

16. CDP-diacylglycerol synthetase (n-C16:0), EC 2.7.7.41
   CTP + H+ + 1,2-dihexadecanoyl-sn-glycerol 3-phosphate -> CDP-1,2-dihexadecanoylglycerol + Diphosphate  (cytosol)
   Genes: WP_027875326.1 or WP_036246685.1

17. Phosphatidylglycerol synthase (n-C16:0), EC 2.7.8.5
   CDP-1,2-dihexadecanoylglycerol + Glycerol 3-phosphate -> CMP + H+ + Phosphatidylglycerophosphate (dihexadecanoyl, n-C16:0)  (cytosol)

18. Phosphatidylglycerol phosphate phosphatase (n-C16:0), EC 3.1.3.27
   H2O + Phosphatidylglycerophosphate (dihexadecanoyl, n-C16:0) -> Phosphatidylglycerol (dihexadecanoyl, n-C16:0) + Phosphate  (cytosol)

19. Glycerol-3-phosphate acyltransferase (C16:1), EC 2.3.1.15
   Glycerol 3-phosphate + Cis-hexadec-9-enoyl-[acyl-carrier protein] (n-C16:1) -> 1-hexadec-9-enoyl-sn-glycerol 3-phosphate + Acyl carrier protein  (cytosol)
   Genes: WP_027875273.1 or WP_036246511.1

20. 1-hexadec-7-enoyl-sn-glycerol 3-phosphate O-acyltransferase (n-C16:1), EC 2.3.1.51
   1-hexadec-9-enoyl-sn-glycerol 3-phosphate + Cis-hexadec-9-enoyl-[acyl-carrier protein] (n-C16:1) -> Acyl carrier protein + 1,2-dihexadec-9-enoyl-sn-glycerol 3-phosphate  (cytosol)
   Genes: WP_084545424.1

21. CDP-diacylglycerol synthetase (n-C16:1), EC 2.7.7.41
   CTP + H+ + 1,2-dihexadec-9-enoyl-sn-glycerol 3-phosphate -> CDP-1,2-dihexadec-9-enoylglycerol + Diphosphate  (cytosol)
   Genes: WP_027875326.1 or WP_036246685.1

22. Phosphatidylserine syntase (n-C16:1), EC 2.7.8.8
   CDP-1,2-dihexadec-9-enoylglycerol + L-Serine -> CMP + H+ + Phosphatidylserine (dihexadec-9-enoyl, n-C16:1)  (cytosol)

23. Phosphatidylserine decarboxylase (n-C16:1), EC 4.1.1.65
   H+ + Phosphatidylserine (dihexadec-9-enoyl, n-C16:1) -> CO2 + Phosphatidylethanolamine (dihexadec-9enoyl, n-C16:1)  (cytosol)

24. Glycerol-3-phosphate acyltransferase (C18:0), EC 2.3.1.15
   Glycerol 3-phosphate + Octadecanoyl-ACP (n-C18:0ACP) -> 1-octadecanoyl-sn-glycerol 3-phosphate + Acyl carrier protein  (cytosol)
   Genes: WP_027875273.1 or WP_036246511.1

25. 1-octadecanoyl-sn-glycerol 3-phosphate O-acyltransferase (n-C18:0), EC 2.3.1.51
   1-octadecanoyl-sn-glycerol 3-phosphate + Octadecanoyl-ACP (n-C18:0ACP) -> Acyl carrier protein + 1,2-dioctadecanoyl-sn-glycerol 3-phosphate  (cytosol)
   Genes: WP_084545424.1

26. CDP-diacylglycerol synthetase (n-C18:0), EC 2.7.7.41
   CTP + H+ + 1,2-dioctadecanoyl-sn-glycerol 3-phosphate -> CDP-1,2-dioctadecanoylglycerol + Diphosphate  (cytosol)
   Genes: WP_027875326.1 or WP_036246685.1

27. Phosphatidylserine syntase (n-C18:0), EC 2.7.8.8
   CDP-1,2-dioctadecanoylglycerol + L-Serine -> CMP + H+ + Phosphatidylserine (dioctadecanoyl, n-C18:0)  (cytosol)

28. Phosphatidylserine decarboxylase (n-C18:0), EC 4.1.1.65
   H+ + Phosphatidylserine (dioctadecanoyl, n-C18:0) -> CO2 + Phosphatidylethanolamine (dioctadecanoyl, n-C18:0)  (cytosol)

29. Glycerol-3-phosphate acyltransferase (C18:1), EC 2.3.1.15
   Glycerol 3-phosphate + Cis-octadec-11-enoyl-[acyl-carrier protein] (n-C18:1) -> 1-octadec-11-enoyl-sn-glycerol 3-phosphate + Acyl carrier protein  (cytosol)
   Genes: WP_027875273.1 or WP_036246511.1

30. 1-octadec-7-enoyl-sn-glycerol 3-phosphate O-acyltransferase (n-C18:1), EC 2.3.1.51
   1-octadec-11-enoyl-sn-glycerol 3-phosphate + Cis-octadec-11-enoyl-[acyl-carrier protein] (n-C18:1) -> Acyl carrier protein + 1,2-dioctadec-11-enoyl-sn-glycerol 3-phosphate  (cytosol)
   Genes: WP_084545424.1

31. CDP-diacylglycerol synthetase (n-C18:1), EC 2.7.7.41
   CTP + H+ + 1,2-dioctadec-11-enoyl-sn-glycerol 3-phosphate -> CDP-1,2-dioctadec-11-enoylglycerol + Diphosphate  (cytosol)
   Genes: WP_027875326.1 or WP_036246685.1

32. Phosphatidylserine syntase (n-C18:1), EC 2.7.8.8
   CDP-1,2-dioctadec-11-enoylglycerol + L-Serine -> CMP + H+ + Phosphatidylserine (dioctadec-11-enoyl, n-C18:1)  (cytosol)

33. Phosphatidylserine decarboxylase (n-C18:1), EC 4.1.1.65
   H+ + Phosphatidylserine (dioctadec-11-enoyl, n-C18:1) -> CO2 + Phosphatidylethanolamine (dioctadec-11-enoyl, n-C18:1)  (cytosol)

34. Glycerol-3-phosphate dehydrogenase (NAD), EC 1.1.1.94
   Glycerol 3-phosphate + NAD+ <-> Dihydroxyacetone phosphate + H+ + NADH  (cytosol)
   Genes: WP_027875245.1 or WP_027875545.1

35. Lysophospholipase L2 (2-acylglycerophosphoethanolamine, n-C16:1)
   2-Acyl-sn-glycero-3-phosphoethanolamine (n-C16:1) + H2O -> Sn-Glycero-3-phosphoethanolamine + H+ + Hexadecenoate (n-C16:1)  (cytosol)

36. Lysophospholipase L2 (2-acylglycerophosphoethanolamine, n-C18:0), EC 3.1.1.5
   2-Acyl-sn-glycero-3-phosphoethanolamine (n-C18:0) + H2O -> Sn-Glycero-3-phosphoethanolamine + H+ + Octadecanoate (n-C18:0)  (cytosol)

37. Lysophospholipase L2 (2-acylglycerophosphoethanolamine, n-C18:1)
   2-Acyl-sn-glycero-3-phosphoethanolamine (n-C18:1) + H2O -> Sn-Glycero-3-phosphoethanolamine + H+ + Octadecenoate (n-C18:1)  (cytosol)

38. Lysophospholipase L2 (2-acylglycerophosphoglycerol, n-C12:0)
   2-Acyl-sn-glycero-3-phosphoglycerol (n-C12:0) + H2O -> Dodecanoate (n-C12:0) + Glycerophosphoglycerol + H+  (cytosol)

39. 2-acyl-glycerophospho-ethanolamine acyltransferase (n-C12:0)
   2-Acyl-sn-glycero-3-phosphoethanolamine (n-C12:0) + ATP + Dodecanoate (n-C12:0) -> AMP + Phosphatidylethanolamine (didodecanoyl, n-C12:0) + Diphosphate  (cytosol)

40. Glycerophosphodiester phosphodiesterase (Glycerophosphoglycerol), EC 3.1.4.46
   Glycerophosphoglycerol + H2O -> Glycerol + Glycerol 3-phosphate + H+  (cytosol)
   Genes: WP_027875547.1

41. Lysophospholipase L2 (2-acylglycerophosphoglycerol, n-C16:0)
   2-Acyl-sn-glycero-3-phosphoglycerol (n-C16:0) + H2O -> Glycerophosphoglycerol + H+ + Hexadecanoate (n-C16:0)  (cytosol)

42. 2-acyl-glycerophospho-ethanolamine acyltransferase (n-C16:0), EC 2.3.1.40
   2-Acyl-sn-glycero-3-phosphoethanolamine (n-C16:0) + ATP + Hexadecanoate (n-C16:0) -> AMP + Phosphatidylethanolamine (dihexadecanoyl, n-C16:0) + Diphosphate  (cytosol)

43. Phospholipase A1 (phosphatidylethanolamine, n-C12:0) (periplasm)
   H2O + Phosphatidylethanolamine (didodecanoyl, n-C12:0) -> 2-Acyl-sn-glycero-3-phosphoethanolamine (n-C12:0) + Dodecanoate (n-C12:0) + H+  (periplasm)

44. Phospholipase A1 (phosphatidylethanolamine, n-C14:0) (periplasm)
   H2O + Phosphatidylethanolamine (ditetradecanoyl, n-C14:0) -> 2-Acyl-sn-glycero-3-phosphoethanolamine (n-C14:0) + H+ + Tetradecanoate (n-C14:0)  (periplasm)

45. Phospholipase A1 (phosphatidylethanolamine, n-C14:1) (periplasm)
   H2O + Phosphatidylethanolamine (ditetradec-7-enoyl, n-C14:1) -> 2-Acyl-sn-glycero-3-phosphoethanolamine (n-C14:1) + H+ + Tetradecenoate (n-C14:1)  (periplasm)

46. Phospholipase A1 (phosphatidylethanolamine, n-C16:0) (periplasm), EC 3.1.1.32
   H2O + Phosphatidylethanolamine (dihexadecanoyl, n-C16:0) -> 2-Acyl-sn-glycero-3-phosphoethanolamine (n-C16:0) + H+ + Hexadecanoate (n-C16:0)  (periplasm)

47. Phospholipase A1 (phosphatidylethanolamine, n-C16:1) (periplasm)
   H2O + Phosphatidylethanolamine (dihexadec-9enoyl, n-C16:1) -> 2-Acyl-sn-glycero-3-phosphoethanolamine (n-C16:1) + H+ + Hexadecenoate (n-C16:1)  (periplasm)

48. Phospholipase A1 (phosphatidylethanolamine, n-C18:0) (periplasm), EC 3.1.1.32
   H2O + Phosphatidylethanolamine (dioctadecanoyl, n-C18:0) -> 2-Acyl-sn-glycero-3-phosphoethanolamine (n-C18:0) + H+ + Octadecanoate (n-C18:0)  (periplasm)

49. Phospholipase A1 (phosphatidylethanolamine, n-C18:1) (periplasm)
   H2O + Phosphatidylethanolamine (dioctadec-11-enoyl, n-C18:1) -> 2-Acyl-sn-glycero-3-phosphoethanolamine (n-C18:1) + H+ + Octadecenoate (n-C18:1)  (periplasm)

50. Phospholipase A1 (phosphatidylglycerol, n-C12:0) (periplasm)
   H2O + Phosphatidylglycerol (didodecanoyl, n-C12:0) -> 2-Acyl-sn-glycero-3-phosphoglycerol (n-C12:0) + Dodecanoate (n-C12:0) + H+  (periplasm)

51. Phospholipase A1 (phosphatidylglycerol, n-C16:0) (periplasm)
   H2O + Phosphatidylglycerol (dihexadecanoyl, n-C16:0) -> 2-Acyl-sn-glycero-3-phosphoglycerol (n-C16:0) + H+ + Hexadecanoate (n-C16:0)  (periplasm)

52. Sulfite reductase
   5 H+ + 3 NADH + Sulfite -> 3 H2O + Hydrogen sulfide + 3 NAD+  (cytosol)

Genes: WP_084545424.1, WP_027875326.1, WP_036246685.1, WP_027875273.1, WP_036246511.1, WP_027875245.1, WP_027875545.1, WP_027875547.1

Subsystem: Glycerophospholipid metabolism